Gluconeogenesis in Cryptococcus gattii WM276

Class: Carbohydrate biosynthesis. Proteins placed by automatic annotation (unreviewed entries).

Member: triose-phosphate isomerase (EC 5.3.1.1). Genes: CGB_E6580C (E6R685)
  D-glyceraldehyde 3-phosphate = dihydroxyacetone phosphate [RHEA:18585]
Member: phosphoenolpyruvate carboxykinase (ATP) (EC 4.1.1.49). Genes: CGB_H4450C (E6RB66)
  oxaloacetate + ATP = phosphoenolpyruvate + ADP + CO2 [RHEA:18617]
